Organism: Physcomitrella patens
Source: MossCyc enzyme list, placed on PMN pathways by enzyme name (computationally predicted pathway/genome database)

Steps:
1. an acyl-CoA + sn-glycerol 3-phosphate => a 2-lysophosphatidate + coenzyme A (EC 2.3.1.15)
   enzyme: acyl-CoA:sn-glycerol-3-phosphate 1-O-acyltransferase, encoded by Pp3c20_9340, Pp3c6_29290, Pp3c11_26030, Pp3c6_29200, Pp3c5_1510, Pp3c2_18040, Pp3c14_5980, Pp3c8_21680, Pp3c7_7840, Pp3c7_2970
2. an acyl-CoA + a 2-lysophosphatidate => a phosphatidate + coenzyme A (EC 2.3.1.51)
   enzyme: acyl-CoA:1-acyl-sn-glycerol-3-phosphate 2-O-acyltransferase, encoded by Pp3c5_2710, Pp3c6_18010, Pp3c11_16130, Pp3c2_20500, Pp3c4_12860, Pp3c1_15860, Pp3c4_31530, Pp3c9_570
3. H2O + a phosphatidate => phosphate + a 1,2-diacyl-sn-glycerol (EC 3.1.3.4)
   enzyme: phosphatidate phosphatase, encoded by Pp3c10_24580, Pp3c11_15430, Pp3c5_750, Pp3c11_3030, Pp3c23_13390, Pp3c2_26340, Pp3c2_32240, Pp3c23_14820, Pp3c11_3010, Pp3c22_3050, Pp3c11_1660, Pp3c2_1520, Pp3c19_2540, Pp3c16_13170, Pp3c7_21340, Pp3c24_2640, Pp3c16_21270
   follows step 4
4. CTP + a 1,2-diacyl-sn-glycerol => CDP + a phosphatidate + H+ (EC 2.7.1.174)
   no enzyme is linked to this step in the database
5. 2 1,2-diacyl-sn-glycerol <=> a triacyl-sn-glycerol + a 2-acylglycerol (EC 2.3.1)
   no enzyme is linked to this step in the database
   follows step 3
6. a phosphatidylcholine + a 1,2-diacyl-sn-glycerol => a triacyl-sn-glycerol + a 2-lysophosphatidylcholine (EC 2.3.1.158)
   enzyme: Phospholipid:diacylglycerol acyltransferase, encoded by Pp3c2_20030, Pp3c16_20320
   follows step 3
7. a 1,2-diacyl-sn-glycerol + an acyl-CoA => a triacyl-sn-glycerol + coenzyme A (EC 2.3.1.20)
   enzyme: acyl-CoA:diacylglycerol acyltransferase, encoded by Pp3c6_27110, Pp3c21_13220, Pp3c20_8330, Pp3c22_20760, Pp3c14_16980, Pp3c19_11000, Pp3c14_20110, Pp3c2_20030, Pp3c8_19710, Pp3c17_20330, Pp3c15_23830, Pp3c9_24440
   follows step 3

Genes (48): Pp3c20_9340, Pp3c6_29290, Pp3c11_26030, Pp3c6_29200, Pp3c5_1510, Pp3c2_18040, Pp3c14_5980, Pp3c8_21680, Pp3c7_7840, Pp3c7_2970, Pp3c5_2710, Pp3c6_18010, Pp3c11_16130, Pp3c2_20500, Pp3c4_12860, Pp3c1_15860, Pp3c4_31530, Pp3c9_570, Pp3c10_24580, Pp3c11_15430, Pp3c5_750, Pp3c11_3030, Pp3c23_13390, Pp3c2_26340, Pp3c2_32240, Pp3c23_14820, Pp3c11_3010, Pp3c22_3050, Pp3c11_1660, Pp3c2_1520, Pp3c19_2540, Pp3c16_13170, Pp3c7_21340, Pp3c24_2640, Pp3c16_21270, Pp3c2_20030, Pp3c16_20320, Pp3c6_27110, Pp3c21_13220, Pp3c20_8330, Pp3c22_20760, Pp3c14_16980, Pp3c19_11000, Pp3c14_20110, Pp3c8_19710, Pp3c17_20330, Pp3c15_23830, Pp3c9_24440

This is the pathway diacylglycerol and triacylglycerol biosynthesis

Identifier: TRIGLSYN-PWY
Synonyms: triglyceride biosynthesis; Kennedy pathway; TAG biosynthesis
Pathway class: Fatty Acid and Lipid Biosynthesis
Linked pathways: a triacyl-sn-glycerol -> triacylglycerol degradation
Evidence in the reference record: experimental
References: PMID 22910056, 16135509, 2542283, 19150427

Summary (from the reference record of this pathway):
Triacylglycerol (TAG) is the major lipid reserve in plants and animals. The assembly of TAG occurs in the endoplasmic reticulum (ER). Four consecutive reactions are catalyzed by ER membrane bound enzymes. The two intermediates, phosphatidate and 1,2-diacylglycerol, are also substrates for the synthesis of membrane lipids glycosylglycerides and phosphoglycerides. Thus, the last step in the pathway, catalyzed by diacylglycerol acyltransferase, is the only dedicated step in triacylglycerol synthesis. The traditional Kennedy pathway does not include the reaction (EC 2.3.1.158, phospholipid:diacylglycerol acyltransferase, PDAT) where phospholipid is utilized as the acyl donor in TAG formation. The role of the PDAT route in TAG biosynthesis was clearly shown in yeast[PMID 10829075]. PDAT activity in plants was demonstrated in a few oil seed plants including caster bean[PMID 10829075]. The caster bean seeds have a high content of ricinoleat in the seed oil. Ricinoleat and other unusual fatty acids are modified from acyl groups linked to phospholipids, and transferred to TAG afterwards. PDAT was proposed playing an important role in the last step. However, the contribution of PDAT to TAG biosynthesis in other plants is not clear. Overexpressing or knockout of the Arabidopsis PDAT had no effect on TAG biosynthesis[PMID 15247387, 15907694]. The constitution of different species of saturated and unsaturated fatty acids at the sn-1, sn-2, and sn-3 positions of the glycerol backbone varies among different plants, and is determined by substrate specificities of the three acyltransferases involved in this pathway. The composition of distinct fatty acids in TAG determines the quality and property of lipids of different plants, and also contributes to cold temperature sensitivity of different plants.
